# Bdh1
Organism: Rattus norvegicus (translated from human by orthology)
Identifier: P29147
Protein name: D-beta-hydroxybutyrate dehydrogenase, mitochondrial

Regulation collected from pathway and interaction resources:
Signalling regulators without a cited paper, each activates Bdh1: A6K7B1 [Wang]
A0A0G2JSI8 regulates transcription of Bdh1 [HTRIdb; PMID 20610535]